# Carbohydrate metabolism > plastidial glycolysis > pyruvate kinase

Organism: Physcomitrium patens
Source: MapMan bin assignment (MapMan store resource 542)

Genes assigned to this bin (8):
pp3c12_16120v3.1 pp3c12_320v3.1 pp3c15_8540v3.1 pp3c19_11090v3.1 pp3c22_21680v3.1 pp3c22_21700v3.1 pp3c3_25400v3.1 pp3c4_11860v3.1

Identifier: 3.12.8
Parent bin: Carbohydrate metabolism > plastidial glycolysis
